MapMan bin: Nutrient uptake > metal homeostasis > iron > iron storage > iron transporter (PIC)
Species: Chlamydomonas reinhardtii
Database: MapMan bin assignment (PLAZA 5.0)
Identifier: 25.4.2.4.2
Parent bin: Nutrient uptake > metal homeostasis > iron > iron storage

Genes assigned to this bin (2):
- CHLRE_10g454734v5 (uncharacterized protein)
- CHLRE_11g467759v5 (uncharacterized protein)
